Fatty acids biosynthesis in Mycobacterium leprae TN

Genome GCF_000195855.1 (Actinomycetota); 10 of 15 orthologous groups present.

- AccC, Biotin carboxylase (COG0439; EC 6.3.4.14): ML_RS08105 (WP_010908425.1, 106 aa)
- FabD, Malonyl CoA-acyl carrier protein transacylase (COG0331; EC 2.3.1.39): ML_RS05995 (WP_010908189.1, 3076 aa), ML_RS08400 (WP_010908455.1, 304 aa)
- FabG, 3-oxoacyl-[acyl-carrier-protein] reductase (COG1028; EC 1.1.1.100): ML_RS09250 (WP_010908549.1, 253 aa), ML_RS10525 (WP_010908693.1, 224 aa), ML_RS12080 (WP_010908853.1, 1822 aa), ML_RS12085 (WP_010908854.1, 2201 aa), ML_RS12095 (WP_010908856.1, 1871 aa), ML_RS13115 (WP_010908960.1, 454 aa), ML_RS14845 (WP_231846681.1, 92 aa)
- FabI, Enoyl-[acyl-carrier-protein] reductase (COG0623; EC 1.3.1.9): ML_RS09245 (WP_010908548.1, 269 aa)
- FabB, 3-oxoacyl-[acyl-carrier-protein] synthase (COG0304; EC 2.3.1.41): ML_RS05995 (WP_010908189.1, 3076 aa), ML_RS08410 (WP_010908457.1, 416 aa), ML_RS08415 (WP_197492536.1, 420 aa)
- PaaJ, Acetyl-CoA acetyltransferase (COG0183; EC 2.3.1.9): ML_RS05795 (WP_010908172.1, 393 aa), ML_RS11065 (WP_010908743.1, 403 aa), ML_RS13110 (WP_162618294.1, 448 aa), ML_RS15350 (WP_049769703.1, 78 aa)
- FadB, 3-hydroxyacyl-CoA dehydrogenase (COG1250; EC 1.1.1.35): ML_RS11060 (WP_010908742.1, 714 aa), ML_RS12630 (WP_010908914.1, 287 aa)
- CaiD, Enoyl-CoA hydratase/carnithine racemase (COG1024; EC 4.2.1.17;EC 4.2.1.149): ML_RS00590 (WP_162618302.1, 274 aa), ML_RS06225 (WP_010908217.1, 294 aa), ML_RS08795 (WP_010908508.1, 252 aa), ML_RS10825 (WP_010908720.1, 247 aa), ML_RS11060 (WP_010908742.1, 714 aa), ML_RS12315 (WP_010908874.1, 345 aa), ML_RS12320 (WP_010908875.1, 257 aa), ML_RS12835 (WP_010908934.1, 219 aa), ML_RS16940 (WP_231846816.1, 96 aa)
- CaiA, Acyl-CoA dehydrogenase (COG1960; EC 1.3.99.-): ML_RS03320 (WP_010907859.1, 400 aa), ML_RS03325 (WP_010907860.1, 465 aa), ML_RS03730 (WP_010907901.1, 389 aa), ML_RS13105 (WP_010908958.1, 611 aa), ML_RS14810 (WP_231846679.1, 129 aa)
- AcpP, Acyl carrier protein (COG0236): ML_RS00495 (WP_010907524.1, 1784 aa), ML_RS00675 (WP_010907554.1, 2103 aa), ML_RS00695 (WP_010907558.1, 2116 aa), ML_RS02385 (WP_041322427.1, 1174 aa), ML_RS06175 (WP_010908211.1, 2118 aa), ML_RS08405 (WP_010908456.1, 115 aa), ML_RS12085 (WP_010908854.1, 2201 aa), ML_RS12090 (WP_010908855.1, 1540 aa), ML_RS12095 (WP_010908856.1, 1871 aa)
Not found in this genome: AccA (COG0825), AccB (COG0511), AccD (COG0777), FabH (COG0332), FabA (COG0764)
